# Toluene degradation - Bradyrhizobium pachyrhizi
KEGG pathway bpah00623
Organism: Bradyrhizobium pachyrhizi (Prokaryotes > Bacteria > Alphaproteobacteria > Bradyrhizobium)
Projected from a reference pathway through KEGG orthologs, so not all of it need apply to this organism.
Class: Metabolism > Xenobiotics biodegradation and metabolism

Reactions
* 4-Methylcatechol => 3-Methyl-cis,cis-hexadienedioate. 4-Methylcatechol + Oxygen <=> 3-Methyl-cis,cis-hexadienedioate (R05299, EC 1.13.11.1). Catalysed by catechol 1,2-dioxygenase: QA639_18050.
* 3-Methyl-cis,cis-hexadienedioate => 4-Methylmuconolactone. 4-Methylmuconolactone <=> 3-Methyl-cis,cis-hexadienedioate (R05300, EC 5.5.1.1). Catalysed by muconate cycloisomerase: QA639_18045.
* 3-Methyl-cis,cis-hexadienedioate <=> 3-Methylmuconolactone (R09229, EC 5.5.1.1). Catalysed by muconate cycloisomerase: QA639_18045.
* 3-Chloro-2-methyldienelactone => 3-Chloro-2-methylmaleylacetate. 3-Chloro-2-methyldienelactone + H2O <=> 3-Chloro-2-methylmaleylacetate (R09220, EC 3.1.1.45). Catalysed by carboxymethylenebutenolidase: QA639_41685, QA639_07720, QA639_11235.
* 2-Chloro-5-methyl-cis-dienelactone => 2-Chloro-5-methylmaleylacetate. 2-Chloro-5-methyl-cis-dienelactone + H2O <=> 2-Chloro-5-methylmaleylacetate (R09222, EC 3.1.1.45). Catalysed by carboxymethylenebutenolidase: QA639_41685, QA639_07720, QA639_11235.
* 2-Chloro-5-methylmaleylacetate => 5-Methylmaleylacetate. 2-Chloro-5-methylmaleylacetate + NADH + H+ <=> 5-Methylmaleylacetate + NAD+ + Hydrochloric acid (R09223, EC 1.3.1.32). Catalysed by maleylacetate reductase: QA639_08545.
* 5-Methylmaleylacetate => 2-Methyl-3-oxoadipate. 5-Methylmaleylacetate + NADH + H+ <=> 2-Methyl-3-oxoadipate + NAD+ (R09224, EC 1.3.1.32). Catalysed by maleylacetate reductase: QA639_08545.
